A KEGG organism pathway
Organism: Paenibacillus rhizovicinus (Prokaryotes > Bacteria > Bacilli > Paenibacillus)
Genes are placed on KEGG's reference pathway by orthology. The organism may not use every step.

## Genes
  htpG (GZH47_13845): molecular chaperone HtpG [K04079]

The pathway described above: Protein processing in endoplasmic reticulum - Paenibacillus rhizovicinus
KEGG pathway prz04141
Class: Genetic Information Processing > Folding, sorting and degradation
